Phosphatidylcholine biosynthesis in Pangasianodon hypophthalmus

Class: Phospholipid metabolism. Proteins placed by automatic annotation (unreviewed entries).

Sub-pathway: phosphatidylcholine from phosphocholine
Step 1 of 2: choline-phosphate cytidylyltransferase (EC 2.7.7.15). Genes: PHYPO_G00130130 (A0A5N5KSB1), PHYPO_G00058900 (A0A5N5M1E0), PHYPO_G00216670 (A0A5N5P6Z3), PHYPO_G00198160 (A0A5N5PL30)
  phosphocholine + CTP + H(+) = CDP-choline + diphosphate [RHEA:18997]

Not placed at a step:
Member: phosphatidylethanolamine N-methyltransferase (EC 2.1.1.17); phosphatidyl-N-methylethanolamine N-methyltransferase (EC 2.1.1.71). Genes: PEMT (PHYPO_G00031190, A0A5N5MK12)
  a 1,2-diacyl-sn-glycero-3-phosphoethanolamine + S-adenosyl-L-methionine = a 1,2-diacyl-sn-glycero-3-phospho-N-methylethanolamine + S-adenosyl-L-homocysteine + H(+) [RHEA:11164]
  a 1,2-diacyl-sn-glycero-3-phospho-N-methylethanolamine + S-adenosyl-L-methionine = a 1,2-diacyl-sn-glycero-3-phospho-N,N-dimethylethanolamine + S-adenosyl-L-homocysteine + H(+) [RHEA:32735]
  a 1,2-diacyl-sn-glycero-3-phospho-N,N-dimethylethanolamine + S-adenosyl-L-methionine = a 1,2-diacyl-sn-glycero-3-phosphocholine + S-adenosyl-L-homocysteine + H(+) [RHEA:32739]
  1,2-di-(9Z,12Z,15Z-octadecatrienoyl)-sn-glycero-3-phospho-N-methylethanolamine + S-adenosyl-L-methionine = 1,2-di-(9Z,12Z,15Z-octadecatrienoyl)-sn-glycero-3-phospho-N,N-dimethylethanolamine + S-adenosyl-L-homocysteine + H(+) [RHEA:70755]
  1,2-di-(9Z,12Z-octadecadienoyl)-sn-glycero-3-phospho-N,N-dimethylethanolamine + S-adenosyl-L-methionine = 1,2-di-(9Z,12Z-octadecadienoyl)-sn-glycero-3-phosphocholine + S-adenosyl-L-homocysteine + H(+) [RHEA:70747]
  1,2-di-(9Z,12Z,15Z-octadecatrienoyl)-sn-glycero-3-phosphoethanolamine + S-adenosyl-L-methionine = 1,2-di-(9Z,12Z,15Z-octadecatrienoyl)-sn-glycero-3-phospho-N-methylethanolamine + S-adenosyl-L-homocysteine + H(+) [RHEA:70751]
  1,2-di-(9Z,12Z-octadecadienoyl)-sn-glycero-3-phospho-N-methylethanolamine + S-adenosyl-L-methionine = 1,2-di-(9Z,12Z-octadecadienoyl)-sn-glycero-3-phospho-N,N-dimethylethanolamine + S-adenosyl-L-homocysteine + H(+) [RHEA:70743]
  1,2-di-(9Z,12Z,15Z-octadecatrienoyl)-sn-glycero-3-phospho-N,N-dimethylethanolamine + S-adenosyl-L-methionine = 1,2-di-(9Z,12Z,15Z-octadecatrienoyl)-sn-glycero-3-phosphocholine + S-adenosyl-L-homocysteine + H(+) [RHEA:70759]
  1-hexadecanoyl-2-(4Z,7Z,10Z,13Z,16Z,19Z-docosahexaenoyl)-sn-glycero-3-phospho-N-methylethanolamine + S-adenosyl-L-methionine = 1-hexadecanoyl-2-(4Z,7Z,10Z,13Z,16Z,19Z-docosahexaenoyl)-sn-glycero-3-phospho-N,N-dimethylethanolamine + S-adenosyl-L-homocysteine + H(+) [RHEA:70767]
  1,2-di-(9Z-octadecenoyl)-sn-glycero-3-phospho-N,N-dimethylethanolamine + S-adenosyl-L-methionine = 1,2-di-(9Z-octadecenoyl)-sn-glycero-3-phosphocholine + S-adenosyl-L-homocysteine + H(+) [RHEA:70623]
  1-hexadecanoyl-2-(4Z,7Z,10Z,13Z,16Z,19Z-docosahexaenoyl)-sn-glycero-3-phosphoethanolamine + S-adenosyl-L-methionine = 1-hexadecanoyl-2-(4Z,7Z,10Z,13Z,16Z,19Z-docosahexaenoyl)-sn-glycero-3-phospho-N-methylethanolamine + S-adenosyl-L-homocysteine + H(+) [RHEA:70763]
  1,2-di-(9Z-octadecenoyl)-sn-glycero-3-phosphoethanolamine + S-adenosyl-L-methionine = 1,2-di-(9Z-octadecenoyl)-sn-glycero-3-phospho-N-methylethanolamine + S-adenosyl-L-homocysteine + H(+) [RHEA:70619]
  1-hexadecanoyl-2-(4Z,7Z,10Z,13Z,16Z,19Z-docosahexaenoyl)-sn-glycero-3-phospho-N,N-dimethylethanolamine + S-adenosyl-L-methionine = 1-hexadecanoyl-2-(4Z,7Z,10Z,13Z,16Z,19Z-docosahexaenoyl)-sn-glycero-3-phosphocholine + S-adenosyl-L-homocysteine + H(+) [RHEA:70771]
  1,2-di-(9Z-octadecenoyl)-sn-glycero-3-phospho-N-methylethanolamine + S-adenosyl-L-methionine = 1,2-di-(9Z-octadecenoyl)-sn-glycero-3-phospho-N,N-dimethylethanolamine + S-adenosyl-L-homocysteine + H(+) [RHEA:46112]
  1,2-di-(9Z,12Z-octadecadienoyl)-sn-glycero-3-phosphoethanolamine + S-adenosyl-L-methionine = 1,2-di-(9Z,12Z-octadecadienoyl)-sn-glycero-3-phospho-N-methylethanolamine + S-adenosyl-L-homocysteine + H(+) [RHEA:70739]
